One subsystem of 2583377.4 (emmamglass/ProbioticsAndWomensHealth), a genome-scale metabolic model of Saccharibacillus brassicae: 30 reactions and 41 genes.
The model file names no subsystems; reactions are grouped by the subsystem or pathway that their identifiers have in BiGG, VMH, KEGG or MetaCyc, so a group may be only a fragment of its pathway.
The model names genes by KEGG entries, such as saca:FFV09_19840. These are probably homologs, not this organism's own genes.

1. Aspartate Kinase, EC 2.7.2.4
   ATP + L-Aspartate ⇌ ADP + 4-Phospho-L-aspartate  (cytosol)
   Genes: saca:FFV09_19840 or saca:FFV09_01260

2. Aspartate-Semialdehyde Dehydrogenase, EC 1.2.1.11
   NADPH + H+ + 4-Phospho-L-aspartate ⇌ NADP + Phosphate + L-Aspartate4-semialdehyde  (cytosol)
   Genes: kci:CKCE_0405 or saca:FFV09_19835

3. L-2,4-diaminobutyrate:2-oxoglutarate 4-aminotransferase, EC 2.6.1.-, 2.6.1.76
   L-Aspartate4-semialdehyde + L-Glutamate ⇌ L-2,4-Diaminobutyrate + 2-Oxoglutarate  (cytosol)
   Genes: mmob:F6R98_00885 or scu:SCE1572_25070 or saca:FFV09_00020

4. Glycine Transaminase, EC 2.6.1.4, 2.6.1.44
   L-Glutamate + Glyoxalate ⇌ 2-Oxoglutarate + Glycine  (cytosol)
   Genes: tfr:BR63_07000

5. 3Php Transaminase, EC 2.6.1.52
   2-Oxoglutarate + phosphoserine ⇌ L-Glutamate + 3-Phosphonooxypyruvate  (cytosol)
   Genes: saca:FFV09_17795

6. Phosphoglycerate Dehydrogenase, EC 1.1.1.95
   NAD + 3-Phosphoglycerate ⇌ 3-Phosphonooxypyruvate + NADH + H+  (cytosol)
   Genes: saca:FFV09_00845

7. 5,10-Methylenetetrahydrofolate:glycine hydroxymethyltransferase, EC 2.1.2.1
   L-Serine + Tetrahydrofolate ⇌ H2O + Glycine + 5-10-Methylenetetrahydrofolate  (cytosol)
   Genes: saca:FFV09_08540 or rgl:CS053_14505 or aji:C0Z10_10315

8. Serine--Glyoxylate Aminotransferase, EC 2.6.1.45
   Glyoxalate + L-Serine ⇌ Hydroxypyruvate + Glycine  (cytosol)
   Genes: tfr:BR63_07000

9. Rxn0-5234.M.Chlamyexp.L-Allo-Threonine, EC 4.1.2.48, 4.1.2.49, 4.1.2.5
   L-Allothreonine ⇌ Glycine + Acetaldehyde  (cytosol)
   Genes: saca:FFV09_09985 or lcp:LC55x_3629

10. Threonine Aldolase, EC 4.1.2.5
   L-Threonine ⇌ Glycine + Acetaldehyde  (cytosol)
   Genes: saca:FFV09_09985 or lcp:LC55x_3629

11. Glycine-Cleavage Complex (Lipoylprotein), Mitochondrial, EC 1.4.4.2
   Glycine + H+ + Lipoylprotein ⇌ CO2 + S-Aminomethyldihydrolipoylprotein  (cytosol)
   Genes: saca:FFV09_03495 or saca:FFV09_03500

12. S-Aminomethyldihydrolipoylprotein:(6S)-Tetrahydrofolate Aminomethyltransferase (Ammonia-Forming), EC 2.1.2.10
   S-Aminomethyldihydrolipoylprotein + Tetrahydrofolate ⇌ Dihydrolipolprotein + NH3 + 5-10-Methylenetetrahydrofolate  (cytosol)
   Genes: saca:FFV09_03490 or let:O77CONTIG1_04437

13. dihydrolipoylprotein:NAD+ oxidoreductase, EC 1.8.1.4
   NAD + Dihydrolipolprotein ⇌ Lipoylprotein + NADH + H+  (cytosol)
   Genes: saca:FFV09_22570 or saca:FFV09_01080

14. Serine--Pyruvate Aminotransferase, EC 2.6.1.51
   Pyruvate + L-Serine ⇌ L-Alanine + Hydroxypyruvate  (cytosol)
   Genes: tfr:BR63_07000

15. D-Glycerate Dehydrogenase, EC 1.1.1.79, 1.1.1.81
   NADP + Glycerate ⇌ NADPH + H+ + Hydroxypyruvate  (cytosol)
   Genes: halu:HUG12_08345

16. D-Glycerate Dehydrogenase, EC 1.1.1.26, 1.1.1.29, 1.1.1.81
   NAD + Glycerate ⇌ NADH + H+ + Hydroxypyruvate  (cytosol)
   Genes: halu:HUG12_08345

17. Homoserine Dehydrogenase, EC 1.1.1.3
   NAD + L-Homoserine ⇌ NADH + H+ + L-Aspartate4-semialdehyde  (cytosol)
   Genes: saca:FFV09_03945

18. Homoserine Dehydrogenase, EC 1.1.1.3
   NADP + L-Homoserine ⇌ NADPH + H+ + L-Aspartate4-semialdehyde  (cytosol)
   Genes: saca:FFV09_03945

19. ATP:L-homoserine O-phosphotransferase, EC 2.7.1.39
   L-Homoserine + ATP → O-Phospho-L-homoserine + ADP + H+  (cytosol)
   Genes: saca:FFV09_03940 or saca:FFV09_23405 or now:GBF35_27745 or pjd:Pjdr2_6018

20. O-Phospho-L-homoserine phospho-lyase (adding water), EC 4.2.3.1, 4.2.99.2
   H2O + O-Phospho-L-homoserine → Phosphate + L-Threonine  (cytosol)
   Genes: saca:FFV09_18810

21. L-serine dehydratase, EC 4.3.1.19
   L-Threonine → NH3 + 2-Oxobutyrate  (cytosol)
   Genes: saca:FFV09_14285

22. L-O-Phosphoserine phosphohydrolase, EC 3.1.3.3
   phosphoserine + H2O → Phosphate + L-Serine  (cytosol)
   Genes: pcat:Pcatena_05720

23. L-Serine Ammonia-Lyase, EC 4.2.1.13, 4.3.1.17, 4.3.1.19
   L-Serine → NH3 + Pyruvate  (cytosol)
   Genes: saca:FFV09_16890 or saca:FFV09_16885 or saca:FFV09_14285

24. Tryptophan Synthase, EC 4.2.1.20
   L-Serine + Indoleglycerol phosphate ⇌ H2O + L-Tryptophan + Glyceraldehyde3-phosphate  (cytosol)
   Genes: saca:FFV09_00695 or saca:FFV09_00700

25. L-Serine Hydro-Lyase (Adding Hydrogen Sulfide, L-Cysteine-Forming), EC 4.2.1.22
   L-Serine + H+ + H2S ⇌ H2O + L-Cysteine  (cytosol)
   Genes: psuu:Psuf_005310

26. CYSTATHIONINE-BETA-SYNTHASE-RXN, EC 4.2.1.22
   L-Serine + Homocysteine ⇌ H2O + (2R)-2-azaniumyl-4-{[(2R)-2-azaniumyl-2-carboxylatoethyl]sulfanyl}butanoate  (cytosol)
   Genes: psuu:Psuf_005310

27. R09800, EC 3.5.4.44
   Ectoine + H2O ⇌ (2S)-2-acetamido-4-aminobutanoate  (cytosol)
   Genes: boi:BLM15_05205 or hlr:HALLA_02180 or chel:AL346_21850

28. Creatine amidinohydrolase, EC 3.5.3.3
   Creatine + H2O → Sarcosine + Urea  (cytosol)
   Genes: pgv:SL003B_2641 or mamo:A6B35_32655

29. Betaine-Aldehyde Dehydrogenase, EC 1.2.1.8
   Betaine aldehyde + H2O + NAD ⇌ BET + NADH + 2 H+  (cytosol)
   Genes: star:G3545_24405

30. P-Cumic Alcohol:Nadp+ Oxidoreductase, EC 1.2.1.8
   H2O + NADP + Betaine aldehyde ⇌ NADPH + 2 H+ + BET  (cytosol)
   Genes: star:G3545_24405

Genes: saca:FFV09_19840, saca:FFV09_01260, saca:FFV09_03940, saca:FFV09_23405, now:GBF35_27745, pjd:Pjdr2_6018, saca:FFV09_08540, rgl:CS053_14505, aji:C0Z10_10315, saca:FFV09_16890, saca:FFV09_16885, saca:FFV09_14285, tfr:BR63_07000, saca:FFV09_09985, lcp:LC55x_3629, saca:FFV09_03490, let:O77CONTIG1_04437, mmob:F6R98_00885, scu:SCE1572_25070, saca:FFV09_00020, kci:CKCE_0405, saca:FFV09_19835, saca:FFV09_03945, pcat:Pcatena_05720, saca:FFV09_22570, saca:FFV09_01080, boi:BLM15_05205, hlr:HALLA_02180, chel:AL346_21850, pgv:SL003B_2641, mamo:A6B35_32655, saca:FFV09_00845, saca:FFV09_18810, star:G3545_24405, halu:HUG12_08345, saca:FFV09_03495, saca:FFV09_03500, saca:FFV09_17795, saca:FFV09_00695, saca:FFV09_00700, psuu:Psuf_005310

Subsystem: Glycine, serine and threonine metabolism